UMP biosynthesis via de novo pathway in Nostocoides japonicum T1-X7

Class: Pyrimidine metabolism. Proteins placed by automatic annotation (unreviewed entries).

Sub-pathway: (S)-dihydroorotate from bicarbonate
Step 1 of 3: carbamoyl-phosphate synthase (glutamine-hydrolyzing) (EC 6.3.5.5); glutaminase (EC 3.5.1.2). Genes: pyrAA (BN12_390013, A0A077LZB9)
  hydrogencarbonate + L-glutamine + 2 ATP + H2O = carbamoyl phosphate + L-glutamate + 2 ADP + phosphate + 2 H(+) [RHEA:18633]
  L-glutamine + H2O = L-glutamate + NH4(+) [RHEA:15889]
Step 1 of 3: carbamoyl-phosphate synthase (glutamine-hydrolyzing) (EC 6.3.5.5); carbamoyl-phosphate synthase (ammonia) (EC 6.3.4.16). Genes: pyrAB (BN12_390015, A0A077LYI8)
  hydrogencarbonate + L-glutamine + 2 ATP + H2O = carbamoyl phosphate + L-glutamate + 2 ADP + phosphate + 2 H(+) [RHEA:18633]
  hydrogencarbonate + NH4(+) + 2 ATP = carbamoyl phosphate + 2 ADP + phosphate + 2 H(+) [RHEA:18029]
Step 2 of 3: aspartate carbamoyltransferase (EC 2.1.3.2). Genes: pyrB (BN12_390011, A0A077M4B5)
  carbamoyl phosphate + L-aspartate = N-carbamoyl-L-aspartate + phosphate + H(+) [RHEA:20013]
Step 3 of 3: dihydroorotase (EC 3.5.2.3). Genes: pyrC (BN12_390012, A0A077M4C8)
  (S)-dihydroorotate + H2O = N-carbamoyl-L-aspartate + H(+) [RHEA:24296]

Sub-pathway: UMP from orotate
Step 1 of 2: orotate phosphoribosyltransferase (EC 2.4.2.10). Genes: pyrE (BN12_2230005, A0A077M0R8)
  orotidine 5'-phosphate + diphosphate = orotate + 5-phospho-alpha-D-ribose 1-diphosphate [RHEA:10380]
Step 2 of 2: orotidine-5'-phosphate decarboxylase (EC 4.1.1.23). Genes: pyrF (BN12_390018, A0A077LZC6)
  orotidine 5'-phosphate + H(+) = UMP + CO2 [RHEA:11596]

Not placed at a step:
Member. Genes: pyrD (BN12_390017, A0A077M4D6)
  (S)-dihydroorotate + A = orotate + AH2 [RHEA:18073]
